Methane metabolism - Phocaeicola dorei HS1_L_1_B_010
KEGG pathway bdo00680
Organism: Phocaeicola dorei HS1_L_1_B_010 (Prokaryotes > Bacteria > Bacteroidota > Phocaeicola)
The steps and any description are KEGG's general ones. This genome's genes are matched to them by orthology.
Class: Metabolism > Energy metabolism

## Serine biosynthesis, glycerate-3P => serine (module M00020, complete in this genome)
1. 3-Phospho-D-glycerate => 3-Phosphonooxypyruvate. 3-Phospho-D-glycerate + NAD+ <=> 3-Phosphonooxypyruvate + NADH + H+ (R01513, EC 1.1.1.95). Catalysed by D-3-phosphoglycerate dehydrogenase / 2-oxoglutarate reductase: EL88_09510.
2. 3-Phosphonooxypyruvate => O-Phospho-L-serine. O-Phospho-L-serine + 2-Oxoglutarate <=> 3-Phosphonooxypyruvate + L-Glutamate (R04173, EC 2.6.1.52). Catalysed by phosphoserine aminotransferase: EL88_09505.
3. O-Phospho-L-serine => L-Serine. O-Phospho-L-serine + H2O <=> L-Serine + Orthophosphate (R00582, EC 3.1.3.3). Catalysed by phosphoserine phosphatase: EL88_09085.

## Formaldehyde assimilation, ribulose monophosphate pathway (module M00345, partly present)
1. D-Ribulose 5-phosphate + Formaldehyde => D-arabino-Hex-3-ulose 6-phosphate. Reaction R05338. No gene is listed for this step.
2. D-arabino-Hex-3-ulose 6-phosphate => D-Fructose 6-phosphate. Reaction R05339. No gene is listed for this step.
3. D-Fructose 6-phosphate => D-Fructose 1,6-bisphosphate. ATP + D-Fructose 6-phosphate <=> ADP + D-Fructose 1,6-bisphosphate (R00756, EC 2.7.1.11). Catalysed by 6-phosphofructokinase 1: EL88_02820, EL88_17420, EL88_17600; ATP-dependent phosphofructokinase / diphosphate-dependent phosphofructokinase: EL88_24350.
4. D-Fructose 1,6-bisphosphate <=> D-Glyceraldehyde 3-phosphate. D-Fructose 1,6-bisphosphate <=> Glycerone phosphate + D-Glyceraldehyde 3-phosphate (R01068, EC 4.1.2.13). Catalysed by fructose-bisphosphate aldolase, class II: EL88_19935; fructose-bisphosphate aldolase, class I: EL88_02840, EL88_18555.

## Further reactions
Glycine => L-Serine. 5,10-Methylenetetrahydrofolate + Glycine + H2O <=> Tetrahydrofolate + L-Serine (R00945, EC 2.1.2.1). Catalysed by glycine hydroxymethyltransferase: glyA (EL88_10050).
Hydroxypyruvate => D-Glycerate. D-Glycerate + NAD+ <=> Hydroxypyruvate + NADH + H+ (R01388, EC 1.1.1.29). Catalysed by glycerate dehydrogenase: EL88_13170.
2-Phospho-D-glycerate <=> Phosphoenolpyruvate. 2-Phospho-D-glycerate <=> Phosphoenolpyruvate + H2O (R00658, EC 4.2.1.11). Catalysed by enolase 1/2/3: eno (EL88_06190), eno (EL88_23600).
Oxaloacetate => (S)-Malate. (S)-Malate + NAD+ <=> Oxaloacetate + NADH + H+ (R00342, EC 1.1.1.37). Catalysed by malate dehydrogenase: EL88_20415, EL88_21690.
Acetate <=> Acetyl phosphate. ATP + Acetate <=> ADP + Acetyl phosphate (R00315, EC 2.7.2.1). Catalysed by acetate kinase: EL88_21995.
Acetyl phosphate <=> Acetyl-CoA. Acetyl-CoA + Orthophosphate <=> CoA + Acetyl phosphate (R00230, EC 2.3.1.8). Catalysed by phosphate acetyltransferase: EL88_21990.
Acetate <=> Acetyl-CoA. ATP + Acetate + CoA <=> AMP + Diphosphate + Acetyl-CoA (R00235, EC 6.2.1.1). Catalysed by acetyl-CoA synthetase: EL88_22270.
(2R)-3-Sulfolactate => 3-Sulfopyruvate. (2R)-3-Sulfolactate + NAD+ <=> 3-Sulfopyruvate + NADH + H+ (R07136, EC 1.1.1.37). Catalysed by malate dehydrogenase: EL88_20415, EL88_21690.
D-Fructose 1,6-bisphosphate => D-Fructose 6-phosphate. D-Fructose 1,6-bisphosphate + H2O <=> D-Fructose 6-phosphate + Orthophosphate (R00762, EC 3.1.3.11). Catalysed by fructose-1,6-bisphosphatase III: EL88_07565.
L-Serine => 5,10-Methylenetetrahydromethanopterin. L-Serine + 5,6,7,8-Tetrahydromethanopterin <=> 5,10-Methylenetetrahydromethanopterin + Glycine + H2O (R09099, EC 2.1.2.1). Catalysed by glycine hydroxymethyltransferase: glyA.
2-Phospho-D-glycerate <=> 3-Phospho-D-glycerate (R01518, EC 5.4.2.11, 5.4.2.12). Catalysed by 2,3-bisphosphoglycerate-dependent phosphoglycerate mutase: gpmA (EL88_02835), gpmA (EL88_18550); 2,3-bisphosphoglycerate-independent phosphoglycerate mutase: EL88_01230; 2,3-bisphosphoglycerate-independent phosphoglycerate mutase: EL88_03240.
Coenzyme F420 => Reduced coenzyme F420. Coenzyme F420 + Hydrogen <=> Reduced coenzyme F420 (R03025, EC 1.12.98.1). Catalysed by coenzyme F420 hydrogenase subunit beta: EL88_10345.

## Modules complete in this genome
Serine biosynthesis, glycerate-3P => serine (M00020)
